Dusp1
Organism: Mus musculus (translated from human by orthology)
Evidence: text mining, prediction, high-throughput screens or automatic expansion of pathway diagrams; not curated as such by hand
Identifier: P28563
Protein name: Dual specificity protein phosphatase 1

Text-mined or predicted regulation:
- Aoc3 (Amine oxidase [copper-containing] 3) acts on Dusp1 [Sparser; PMID 25799226]
- Cdk1 (Cyclin-dependent kinase 1) acts on Dusp1 [NetworKIN; PMID 17570479]
- Atf1 (Cyclic AMP-dependent transcription factor ATF-1) induces transcription of Dusp1 [ExTRI; PMID 24126911]
- Bmal1 (Basic helix-loop-helix ARNT-like protein 1) induces transcription of Dusp1 [ExTRI; PMID 17440214]
- Clock (Circadian locomoter output cycles protein kaput) induces transcription of Dusp1 [ExTRI; PMID 17440214]
- Dmtf1 (Cyclin-D-binding Myb-like transcription factor 1) induces transcription of Dusp1 [ExTRI; PMID 17950631]
- Hes1 (Transcription factor HES-1) induces transcription of Dusp1 [ExTRI; PMID 22897852]
- Lhx8 induces transcription of Dusp1 [ExTRI; PMID 20858750]
- Myod1 (Myoblast determination protein 1) induces transcription of Dusp1 [ExTRI; PMID 20371627]
- Nfkb1 (Nuclear factor NF-kappa-B p105 subunit) induces transcription of Dusp1 [ExTRI; PMID 18508759]
- Nr4a2 (Nuclear receptor subfamily 4 group A member 2) induces transcription of Dusp1 [ExTRI; PMID 20829434]
- Rara (Retinoic acid receptor alpha) induces transcription of Dusp1 [GEREDB; PMID 12186877]
- Rarg (Retinoic acid receptor gamma) induces transcription of Dusp1 [GEREDB; PMID 12186877]
- Rbpj (Recombining binding protein suppressor of hairless) induces transcription of Dusp1 [GEREDB; PMID 17158101]
- Rela (Transcription factor p65) induces transcription of Dusp1 [ExTRI; PMID 18508759]
- Zbtb7a (Zinc finger and BTB domain-containing protein 7A) induces transcription of Dusp1 [ExTRI; PMID 18460465]
- Transcription factors without a cited paper, each regulates transcription of Dusp1: Cebpa, Ctcf, E2f4, Esr1, Hnf4a, Mitf, Stat1, Tfap2c [PAZAR, DoRothEA confidence D]; E2f7, Klf1, Mbd3, Srebf1, Tfdp1, Tgif2, Zfx, Zkscan1 [ReMap, DoRothEA confidence D]; Egr1 [ARACNe-GTEx, PAZAR, DoRothEA confidence D]; Ets1 [PAZAR, ReMap, DoRothEA confidence B]; Fos [ARACNe-GTEx, ENCODE-proximal, PAZAR, DoRothEA confidence D]; Foxa1 [ENCODE-proximal, PAZAR, DoRothEA confidence D]; Jund, Maff, Mafk, Smarca4 [ENCODE-proximal]
- Phosphorylation at Ser334 by Aoc3 [Sparser; PMID 25799226]
- Phosphorylation at Ser359 by Cdk1 [KEA; PMID 17570479]
- Phosphorylation at Ser364 by Cdk1 [KEA; PMID 17570479]